Organism: Phaseolus vulgaris
Source: CommonbeanCyc enzyme list, placed on PMN pathways by enzyme name (computationally predicted pathway/genome database)

Steps:
1. an oxidized thioredoxin + NADPH + H+ => a reduced thioredoxin + NADP+ (EC 1.8.1.9)
   enzyme: thioredoxin reductase, encoded by Phvul.011G122900, Phvul.006G162600, Phvul.007G239200, Phvul.007G251800, Phvul.002G166500, Phvul.009G215800, Phvul.007G155300, Phvul.007G165800, Phvul.009G205000, Phvul.008G055800, Phvul.009G177000, Phvul.002G119000, Phvul.007G165900, Phvul.003G271900, Phvul.001G203300, Phvul.001G203600, Phvul.001G090300, Phvul.001G036900, Phvul.001G143700, Phvul.008G156300, Phvul.003G290400, Phvul.001G203500, Phvul.008G016400, Phvul.001G203200, Phvul.003G102000, Phvul.003G101900, Phvul.009G233500, Phvul.006G162700, Phvul.006G181300, Phvul.007G165700
   follows step 2
2. a reduced thioredoxin + an oxidized electron carrier => an oxidized thioredoxin + a reduced two electron carrier
   no enzyme is linked to this step in the database

Genes (30): Phvul.011G122900, Phvul.006G162600, Phvul.007G239200, Phvul.007G251800, Phvul.002G166500, Phvul.009G215800, Phvul.007G155300, Phvul.007G165800, Phvul.009G205000, Phvul.008G055800, Phvul.009G177000, Phvul.002G119000, Phvul.007G165900, Phvul.003G271900, Phvul.001G203300, Phvul.001G203600, Phvul.001G090300, Phvul.001G036900, Phvul.001G143700, Phvul.008G156300, Phvul.003G290400, Phvul.001G203500, Phvul.008G016400, Phvul.001G203200, Phvul.003G102000, Phvul.003G101900, Phvul.009G233500, Phvul.006G162700, Phvul.006G181300, Phvul.007G165700

This is the pathway thioredoxin pathway

Identifier: THIOREDOX-PWY
Pathway class: Reductant Biosynthesis
Evidence in the reference record: experimental

Summary (from the reference record of this pathway):
General background: Thioredoxins are ubiquitous small proteins, i.e. thiol:disulfide oxidoreductases, which contain a reactive disulfide bridge. Therefore reduced thioredoxins have the ability to regulate a vast number of physiological functions by reducing disulfide bridges on target proteins. The so oxidized thiredoxins are then reduced back by thioredoxin reductases; the cyclic process referred to as thioredoxin system [PMID 15012197]. Thioredoxins are found in different cellular components such as cytosol (TRXh), mitochondria and chloroplasts (TRXm, f, x and y). Those thioredoxins are reduced by different electron donor systems; the chloroplastic thioredoxins using ferredoxin and the cytosolic/mitochondrial thioredoxins NADPH as electron source [PMID 15642341]. About the pathway: Two genes (NTRA, NTRB) encoding cytosolic and mitochondrial isoforms of thioredoxin disulfide reductase have been identified and partially characterized in Arabidopsis thaliana [PMID 8308900]. Using knock-out mutants of Arabidopsis the two genes have been shown to both express two splice variants each, encoding for cytosolic and mitochondrial isoforms. The results indicate that NTRA codes mainly for the cytosolic isoform and NTRB represents the major mitochondrial form [PMID 8308900] [PMID 15642341]. Recently a third isoform NTRC has been identified in rice which counterpart in Arabidopsis thaliana appears to be involved in plant protection against oxidative stress [PMID 15292215].
